# Terpenoid backbone biosynthesis - Dechloromonas denitrificans
KEGG pathway dden00900
Organism: Dechloromonas denitrificans (Prokaryotes > Bacteria > Betaproteobacteria > Dechloromonas)
Projected from a reference pathway through KEGG orthologs, so not all of it need apply to this organism.
Class: Metabolism > Metabolism of terpenoids and polyketides

C5 isoprenoid biosynthesis, non-mevalonate pathway (module M00096, partly present)
1. D-Glyceraldehyde 3-phosphate + Pyruvate <=> 1-Deoxy-D-xylulose 5-phosphate. Pyruvate + D-Glyceraldehyde 3-phosphate <=> 1-Deoxy-D-xylulose 5-phosphate + CO2 (R05636, EC 2.2.1.7). Catalysed by 1-deoxy-D-xylulose-5-phosphate synthase: dxs (KI615_15565).
2. 1-Deoxy-D-xylulose 5-phosphate => 2-C-Methyl-D-erythritol 4-phosphate. 2-C-Methyl-D-erythritol 4-phosphate + NADP+ <=> 1-Deoxy-D-xylulose 5-phosphate + NADPH + H+ (R05688, EC 1.1.1.267). Catalysed by 1-deoxy-D-xylulose-5-phosphate reductoisomerase: ispC (KI615_14425).
3. 2-C-Methyl-D-erythritol 4-phosphate => 4-(Cytidine 5'-diphospho)-2-C-methyl-D-erythritol. 2-C-Methyl-D-erythritol 4-phosphate + CTP <=> 4-(Cytidine 5'-diphospho)-2-C-methyl-D-erythritol + Diphosphate (R05633, EC 2.7.7.60). Catalysed by 2-C-methyl-D-erythritol 4-phosphate cytidylyltransferase: ispD (KI615_12055).
4. 4-(Cytidine 5'-diphospho)-2-C-methyl-D-erythritol => 2-Phospho-4-(cytidine 5'-diphospho)-2-C-methyl-D-erythritol. 4-(Cytidine 5'-diphospho)-2-C-methyl-D-erythritol + ATP <=> 2-Phospho-4-(cytidine 5'-diphospho)-2-C-methyl-D-erythritol + ADP (R05634, EC 2.7.1.148). Catalysed by 4-diphosphocytidyl-2-C-methyl-D-erythritol kinase: ispE (KI615_02925).
5. 2-Phospho-4-(cytidine 5'-diphospho)-2-C-methyl-D-erythritol => 2-C-Methyl-D-erythritol 2,4-cyclodiphosphate. 2-Phospho-4-(cytidine 5'-diphospho)-2-C-methyl-D-erythritol <=> 2-C-Methyl-D-erythritol 2,4-cyclodiphosphate + CMP (R05637, EC 4.6.1.12). Catalysed by 2-C-methyl-D-erythritol 2,4-cyclodiphosphate synthase: ispF (KI615_12050).
6. 2-C-Methyl-D-erythritol 2,4-cyclodiphosphate => 1-Hydroxy-2-methyl-2-butenyl 4-diphosphate. 2-C-Methyl-D-erythritol 2,4-cyclodiphosphate + 2 Reduced ferredoxin <=> 1-Hydroxy-2-methyl-2-butenyl 4-diphosphate + H2O + 2 Oxidized ferredoxin (R08689, EC 1.17.7.1). Catalysed by (E)-4-hydroxy-3-methylbut-2-enyl-diphosphate synthase: ispG (KI615_14060). Alternatively: 1-Hydroxy-2-methyl-2-butenyl 4-diphosphate + H2O + Oxidized flavodoxin <=> 2-C-Methyl-D-erythritol 2,4-cyclodiphosphate + Reduced flavodoxin (R10859, EC 1.17.7.3). Catalysed by (E)-4-hydroxy-3-methylbut-2-enyl-diphosphate synthase: ispG.
7. 1-Hydroxy-2-methyl-2-butenyl 4-diphosphate => Isopentenyl diphosphate. 1-Hydroxy-2-methyl-2-butenyl 4-diphosphate + 2 Reduced ferredoxin + 2 H+ <=> Isopentenyl diphosphate + 2 Oxidized ferredoxin + H2O (R05884, EC 1.17.7.4). Catalysed by 4-hydroxy-3-methylbut-2-en-1-yl diphosphate reductase: ispH (KI615_15480).
8. Isopentenyl diphosphate <=> Dimethylallyl diphosphate. Reaction R01123. No gene is listed for this step.

C10-C20 isoprenoid biosynthesis, bacteria (module M00364, partly present)
1. Dimethylallyl diphosphate + Isopentenyl diphosphate => Geranyl diphosphate. Dimethylallyl diphosphate + Isopentenyl diphosphate <=> Diphosphate + Geranyl diphosphate (R01658, EC 2.5.1.1). Catalysed by farnesyl diphosphate synthase: KI615_15560.
2. Geranyl diphosphate + Isopentenyl diphosphate => trans,trans-Farnesyl diphosphate. Geranyl diphosphate + Isopentenyl diphosphate <=> Diphosphate + trans,trans-Farnesyl diphosphate (R02003, EC 2.5.1.10). Catalysed by farnesyl diphosphate synthase: KI615_15560.
3. trans,trans-Farnesyl diphosphate + Isopentenyl diphosphate => Geranylgeranyl diphosphate. Reaction R02061. No gene is listed for this step.

Further reactions
  Acetyl-CoA <=> Acetoacetyl-CoA. 2 Acetyl-CoA <=> CoA + Acetoacetyl-CoA (R00238, EC 2.3.1.9). Catalysed by acetyl-CoA C-acetyltransferase: KI615_00475, KI615_09260, KI615_15365.
  trans-Anhydromevalonate 5-phosphate => Isopentenyl phosphate. trans-Anhydromevalonate 5-phosphate <=> Isopentenyl phosphate + CO2 (R12895, EC 4.1.1.126). Catalysed by flavin prenyltransferase: KI615_00385.
  1-Hydroxy-2-methyl-2-butenyl 4-diphosphate => Dimethylallyl diphosphate. Dimethylallyl diphosphate + 2 Oxidized ferredoxin + H2O <=> 1-Hydroxy-2-methyl-2-butenyl 4-diphosphate + 2 Reduced ferredoxin + 2 H+ (R08210, EC 1.17.7.4). Catalysed by 4-hydroxy-3-methylbut-2-en-1-yl diphosphate reductase: ispH.
  trans,trans-Farnesyl diphosphate => di-trans,poly-cis-Undecaprenyl diphosphate. trans,trans-Farnesyl diphosphate + 8 Isopentenyl diphosphate <=> di-trans,poly-cis-Undecaprenyl diphosphate + 8 Diphosphate (R06447, EC 2.5.1.31). Catalysed by undecaprenyl diphosphate synthase: uppS (KI615_14435).
  trans,trans-Farnesyl diphosphate => all-trans-Octaprenyl diphosphate. trans,trans-Farnesyl diphosphate + 5 Isopentenyl diphosphate <=> all-trans-Octaprenyl diphosphate + 5 Diphosphate (R09248, EC 2.5.1.90). Catalysed by octaprenyl-diphosphate synthase: ispB (KI615_18915), KI615_20125.
  S-Farnesyl protein => Protein C-terminal S-farnesyl-L-cysteine. S-Farnesyl protein + H2O <=> Protein C-terminal S-farnesyl-L-cysteine + Peptide (R09845, EC 3.4.24.84). Catalysed by STE24 endopeptidase: KI615_14150.
